Organism: Coprobacter fastidiosus JCM 33896, genome GCF_030296935.1 (Bacteroidota); 5 of 6 orthologous groups of one pathway present.

- GdhA, Glutamate dehydrogenase (COG0334; EC 1.4.1.2;EC 1.4.1.4): QUE35_RS05900 (WP_009318757.1, 444 aa), QUE35_RS12030 (WP_009317819.1, 444 aa)
- GltB1, Glutamate synthase domain 1 (COG0067; EC 1.4.1.13): QUE35_RS02685 (WP_031258610.1, 1503 aa)
- GltB2, Glutamate synthase domain 2 (COG0069; EC 1.4.1.13): QUE35_RS02685 (WP_031258610.1, 1503 aa)
- GltB3, Glutamate synthase domain 3 (COG0070; EC 1.4.1.13): QUE35_RS02685 (WP_031258610.1, 1503 aa)
- GltD, NADPH-dependent glutamate synthase small chain (COG0493; EC 1.4.1.13): QUE35_RS02680 (WP_022601230.1, 471 aa), QUE35_RS09690 (WP_022390852.1, 491 aa), QUE35_RS11995 (WP_022602353.1, 436 aa)
Not found in this genome: GlnA (COG0174)

Pathway or system: Glutamine biosynthesis.
